EMBL GEMs Chryseobacterium taihuense CGMCC 1 10941: Fatty acid activation
Organism: Chryseobacterium taihuense CGMCC 1 10941
4 reactions and 2 genes.
The model file names no subsystems; reactions are grouped by the subsystem or pathway that their identifiers have in BiGG, VMH, KEGG or MetaCyc, so a group may be only a fragment of its pathway.

1. Fatty acid  CoA ligase  hexadecanoate (FACOAL160), EC 6.2.1.3
   ATP + CoA + Hexadecanoate (n-C16:0) -> AMP + Palmitoyl-CoA (n-C16:0CoA) + Diphosphate  (cytosol)
   Genes: WP_089741900.1 or WP_089745288.1

2. Fatty acid  CoA ligase  hexadecenoate (FACOAL161)
   ATP + CoA + Hexadecenoate (n-C16:1) -> AMP + Hexadecenoyl-CoA (n-C16:1CoA) + Diphosphate  (cytosol)
   Genes: WP_089745288.1

3. Fatty acid  CoA ligase  octadecenoate (FACOAL181)
   ATP + CoA + Octadecenoate (n-C18:1) -> AMP + Octadecenoyl-CoA (n-C18:1CoA) + Diphosphate  (cytosol)
   Genes: WP_089745288.1

4. Fatty-acid--CoA ligase (octanoate) (FACOAL80), EC 6.2.1.3
   ATP + CoA + Octanoate (n-C8:0) -> AMP + Octanoyl-CoA (n-C8:0CoA) + Diphosphate  (cytosol)